Biotin metabolism in unclassified Oscillospiraceae (metagenomic species pangenome msp_0612)
Subsystem of Gut microbiome atlas model msp_0612, a genome-scale metabolic model of unclassified Oscillospiraceae (metagenomic species pangenome msp_0612). It holds 3 reactions.
The model file names no subsystems; reactions are grouped by the subsystem or pathway that their identifiers have in BiGG, VMH, KEGG or MetaCyc, so a group may be only a fragment of its pathway.

1. Biotin:CoA ligase (AMP-forming) (rxn00792), EC 6.2.1.11, 6.3.4.9, 6.3.4.10, 6.3.4.11, 6.3.4.15
   PPi + Biotinyl-5-AMP -> ATP + H+ + BIOT  (cytosol)

2. 6-Carboxyhexanoyl-CoA:L-alanine C-carboxyhexanoyltransferase (rxn02297), EC 2.3.1.47
   L-Alanine + H+ + Pimeloyl-CoA -> CoA + CO2 + 8-Amino-7-oxononanoate  (cytosol)

3. Biotinyl-5'-AMP:apo-[carboxylase] ligase (AMP-forming) (rxn06864), EC 6.3.4.9, 6.3.4.10, 6.3.4.11, 6.3.4.15
   Biotinyl-5-AMP + Apo-[carboxylase] -> AMP + Holo-[carboxylase]  (cytosol)